Organism: Solanum tuberosum
Source: MapMan bin assignment (Mercator4 v7, UniTato)

Genes assigned to this bin (1):
- Soltu.DM.02G024550

MapMan bin: 10 > 3 > 1 > 4
Identifier: 10.3.1.4
Parent bin: Phytohormone action > brassinosteroid > biosynthesis
